AGORA2 Peptoniphilus phoceensis SIT15: Pyrimidine catabolism
Organism: Peptoniphilus phoceensis SIT15
12 reactions and 6 genes.
Reactions are grouped by the subsystem they have in other AGORA2 strains.

reaction | equation | compartment | EC | gene rule | PMID
dCMP deaminase irreversible | dCMP + Water + proton → dUMP + Ammonium | cytoplasm | - | BN3657_RS00250 | -
5-Nucleotidase (dUMP) | dUMP + Water → Deoxyuridine + hydrogenphosphate | cytoplasm | 3.1.3.5, 3.1.3.89 | BN3657_RS03465 or BN3657_RS03465 or BN3657_RS07415 | -
DUTP Diphosphatase | dUTP + Water → dUMP + proton + Diphosphate | cytoplasm | 3.6.1.-, 3.6.1.23, 3.6.1.9 | BN3657_RS06545 | -
5-Nucleotidase (UMP) | Water + UMP → hydrogenphosphate + Uridine | cytoplasm | 3.1.3.5 | BN3657_RS03465 or BN3657_RS07415 | -
Pyrimidine-Nucleoside Phosphorylase (Uracil) | hydrogenphosphate + Uridine ⇌ alpha-D-Ribose 1-phosphate + uracil | cytoplasm | 2.4.2.2, 2.4.2.3 | BN3657_RS07515 | -
pyrimidine nucleoside phosphorylase cytosine | cytosine + alpha-D-Ribose 1-phosphate ⇌ Cytidine + hydrogenphosphate | cytoplasm | 2.4.2.2 | BN3657_RS07515 | -
Cytidine Deaminase | Cytidine + Water + proton → Ammonium + Uridine | cytoplasm | 3.5.4.5 | BN3657_RS07025 | -
5-Nucleotidase (dCMP) | dCMP + Water → Deoxycytidine + hydrogenphosphate | cytoplasm | 3.1.3.5, 3.1.3.89 | BN3657_RS03465 or BN3657_RS07415 | -
Deoxycytidine Deaminase | Deoxycytidine + Water + proton → Deoxyuridine + Ammonium | cytoplasm | 3.5.4.5 | BN3657_RS07025 | -
5-Nucleotidase (CMP) | CMP + Water → Cytidine + hydrogenphosphate | cytoplasm | 3.1.3.5, 3.1.3.91 | BN3657_RS03465 or BN3657_RS07415 | -
5-Nucleotidase (dTMP) | dTMP + Water → hydrogenphosphate + Thymidine | cytoplasm | 3.1.3.35, 3.1.3.5, 3.1.3.89 | BN3657_RS03465 or BN3657_RS07415 | -
Thymidine Phosphorylase | hydrogenphosphate + Thymidine ⇌ 2-Deoxy-D-ribose 1-phosphate + Thymine | cytoplasm | 2.4.2.2, 2.4.2.4 | BN3657_RS07515 | -